MapMan bin: Chromatin organisation > DNA methylation > RNA-independent DNA methylation > regulatory cofactor (ORTH/VIM)
Species: Glycine max
Database: MapMan bin assignment (PLAZA 5.0)
Identifier: 12.5.2.3
Parent bin: Chromatin organisation > DNA methylation > RNA-independent DNA methylation

Genes assigned to this bin (3):
- LOC100781044 (E3 ubiquitin-protein ligase ORTHRUS 2)
- LOC100786796 (E3 ubiquitin-protein ligase ORTHRUS 2)
- LOC100801535 (E3 ubiquitin-protein ligase ORTHRUS 2)
